A KEGG organism pathway
Organism: Corynebacterium efficiens (Prokaryotes > Bacteria > Actinomycetota > Corynebacterium)
The steps and any description are KEGG's general ones. This genome's genes are matched to them by orthology.

Reaction sequence 1 (genes listed for only part of it)
(1) GTP => Formamidopyrimidine nucleoside triphosphate. GTP + H2O <=> Formamidopyrimidine nucleoside triphosphate (R00428, EC 3.5.4.16). Catalysed by GTP cyclohydrolase IA: CE2541.
(2) Formamidopyrimidine nucleoside triphosphate => 2,5-Diaminopyrimidine nucleoside triphosphate. Formamidopyrimidine nucleoside triphosphate + H2O <=> 2,5-Diaminopyrimidine nucleoside triphosphate + Formate (R05046, EC 3.5.4.16). Catalysed by GTP cyclohydrolase IA: CE2541.
(3) 2,5-Diaminopyrimidine nucleoside triphosphate <=> 2,5-Diamino-6-(5'-triphosphoryl-3',4'-trihydroxy-2'-oxopentyl)-amino-4-oxopyrimidine (R05048, EC 3.5.4.16). Catalysed by GTP cyclohydrolase IA: CE2541.
(4) 2,5-Diamino-6-(5'-triphosphoryl-3',4'-trihydroxy-2'-oxopentyl)-amino-4-oxopyrimidine => 7,8-Dihydroneopterin 3'-triphosphate. 7,8-Dihydroneopterin 3'-triphosphate + H2O <=> 2,5-Diamino-6-(5'-triphosphoryl-3',4'-trihydroxy-2'-oxopentyl)-amino-4-oxopyrimidine (R04639, EC 3.5.4.16). Catalysed by GTP cyclohydrolase IA: CE2541.
(5) 7,8-Dihydroneopterin 3'-triphosphate => Dihydroneopterin phosphate. Reaction R04638. No gene is listed for this step.
(6) Dihydroneopterin phosphate => 7,8-Dihydroneopterin. Reaction R04621. No gene is listed for this step.
- Alternative to steps 5-6: 7,8-Dihydroneopterin 3'-triphosphate => 7,8-Dihydroneopterin. 7,8-Dihydroneopterin 3'-triphosphate + 3 H2O <=> 7,8-Dihydroneopterin + 3 Orthophosphate (R04620, EC 3.1.3.1). Catalysed by alkaline phosphatase: CE1217; alkaline phosphatase D: CE2165.
(7) 7,8-Dihydroneopterin => 6-(Hydroxymethyl)-7,8-dihydropterin. 7,8-Dihydroneopterin <=> Glycolaldehyde + 6-(Hydroxymethyl)-7,8-dihydropterin (R03504, EC 4.1.2.25). Catalysed by 7,8-dihydroneopterin aldolase/epimerase/oxygenase: CE2539.
(8) 6-(Hydroxymethyl)-7,8-dihydropterin => 6-Hydroxymethyl-7,8-dihydropterin diphosphate. ATP + 6-(Hydroxymethyl)-7,8-dihydropterin <=> AMP + 6-Hydroxymethyl-7,8-dihydropterin diphosphate (R03503, EC 2.7.6.3). Catalysed by 2-amino-4-hydroxy-6-hydroxymethyldihydropteridine diphosphokinase: CE2538.
(9) From the product of step 7: 6-(Hydroxymethyl)-7,8-dihydropterin => Dihydropteroate. 6-(Hydroxymethyl)-7,8-dihydropterin + 4-Aminobenzoate <=> Dihydropteroate + H2O (R03066, EC 2.5.1.15). Catalysed by dihydropteroate synthase: CE2540.
(10) From the product of step 8: 6-Hydroxymethyl-7,8-dihydropterin diphosphate => Dihydropteroate. 6-Hydroxymethyl-7,8-dihydropterin diphosphate + 4-Aminobenzoate <=> Diphosphate + Dihydropteroate (R03067, EC 2.5.1.15). Catalysed by dihydropteroate synthase: CE2540.
(11) Dihydropteroate => Dihydrofolate. ATP + Dihydropteroate + L-Glutamate <=> ADP + Orthophosphate + Dihydrofolate (R02237, EC 6.3.2.12, 6.3.2.17). Catalysed by dihydrofolate synthase / folylpolyglutamate synthase: CE2281.
(12) Dihydrofolate <=> Tetrahydrofolate. Tetrahydrofolate + NAD+ <=> Dihydrofolate + NADH + H+ (R00936, EC 1.5.1.3). Catalysed by dihydrofolate reductase: CE0918. Alternatively: Tetrahydrofolate + NADP+ <=> Dihydrofolate + NADPH + H+ (R00939, EC 1.5.1.3). Catalysed by dihydrofolate reductase: CE0918.

Reaction sequence 2 (genes listed for only part of it)
(1) GTP => (8S)-3',8-Cyclo-7,8-dihydroguanosine 5'-triphosphate. GTP + S-Adenosyl-L-methionine + Reduced acceptor <=> (8S)-3',8-Cyclo-7,8-dihydroguanosine 5'-triphosphate + 5'-Deoxyadenosine + L-Methionine + Acceptor (R09394, EC 4.1.99.22). Catalysed by GTP 3',8-cyclase: CE1301.
(2) (8S)-3',8-Cyclo-7,8-dihydroguanosine 5'-triphosphate => Precursor Z. (8S)-3',8-Cyclo-7,8-dihydroguanosine 5'-triphosphate + H2O <=> Precursor Z + Diphosphate (R11372, EC 4.6.1.17). Catalysed by cyclic pyranopterin monophosphate synthase: CE0186.
(3) Precursor Z => Molybdopterin. Precursor Z + 2 Thiocarboxy-[sulfur-carrier protein] <=> Molybdopterin + 2 Sulfur-carrier protein (R09395, EC 2.8.1.12). Catalysed by molybdopterin synthase catalytic subunit: CE0184.
(4) Molybdopterin => Adenylated molybdopterin. Reaction R09726. No gene is listed for this step.
(5) Adenylated molybdopterin => Molybdoenzyme molybdenum cofactor. Adenylated molybdopterin + Molybdate <=> Molybdoenzyme molybdenum cofactor + AMP + H2O (R09735, EC 2.10.1.1). Catalysed by molybdopterin molybdotransferase: CE0187, CE0957, CE1300.

Further reactions
- GTP => 2,5-Diamino-6-(5-phospho-D-ribosylamino)pyrimidin-4(3H)-one. GTP + 4 H2O <=> Formate + 2,5-Diamino-6-(5-phospho-D-ribosylamino)pyrimidin-4(3H)-one + 2 Orthophosphate (R00425, EC 3.5.4.25). Catalysed by 3,4-dihydroxy 2-butanone 4-phosphate synthase / GTP cyclohydrolase II: ribA (CE1714).
- 7,8-Dihydroneopterin => 7,8-Dihydroxanthopterin. 7,8-Dihydroneopterin + Oxygen <=> 7,8-Dihydroxanthopterin + Formate + Glycolaldehyde (R11037, EC 1.13.11.81). Catalysed by 7,8-dihydroneopterin aldolase/epimerase/oxygenase: CE2539.
- 7,8-Dihydroneopterin <=> 7,8-Dihydromonapterin (R11073, EC 5.1.99.8). Catalysed by 7,8-dihydroneopterin aldolase/epimerase/oxygenase: CE2539.
- Dihydrofolate <=> Folate. Dihydrofolate + NAD+ <=> Folate + NADH + H+ (R02235, EC 1.5.1.3). Catalysed by dihydrofolate reductase: CE0918.
- Folate => Tetrahydrofolate. Tetrahydrofolate + 2 NAD+ <=> Folate + 2 NADH + 2 H+ (R00937, EC 1.5.1.3). Catalysed by dihydrofolate reductase: CE0918.
- Tetrahydrofolate <=> THF-L-glutamate. ATP + Tetrahydrofolate + L-Glutamate <=> ADP + Orthophosphate + THF-L-glutamate (R00942, EC 6.3.2.17). Catalysed by dihydrofolate synthase / folylpolyglutamate synthase: CE2281.
- Folate => Tetrahydrofolate. Tetrahydrofolate + 2 NADP+ <=> Folate + 2 NADPH + 2 H+ (R00940, EC 1.5.1.3). Catalysed by dihydrofolate reductase: CE0918.
- Dihydrofolate <=> Folate. Dihydrofolate + NADP+ <=> Folate + NADPH + H+ (R02236, EC 1.5.1.3). Catalysed by dihydrofolate reductase: CE0918.
- 4a-Hydroxytetrahydrobiopterin => Dihydrobiopterin. 4a-Hydroxytetrahydrobiopterin <=> Dihydrobiopterin + H2O (R04734, EC 4.2.1.96). Catalysed by 4a-hydroxytetrahydrobiopterin dehydratase: CE0476.
- 7,8-Dihydrobiopterin => Tetrahydrobiopterin. Tetrahydrobiopterin + NADP+ <=> 7,8-Dihydrobiopterin + NADPH + H+ (R11765, EC 1.5.1.3). Catalysed by dihydrofolate reductase: CE0918.
- Chorismate => 4-Amino-4-deoxychorismate. Chorismate + L-Glutamine <=> 4-Amino-4-deoxychorismate + L-Glutamate (R01716, EC 2.6.1.85). Catalysed by para-aminobenzoate synthetase: CE1059.
- 4-Amino-4-deoxychorismate => 4-Aminobenzoate. 4-Amino-4-deoxychorismate <=> 4-Aminobenzoate + Pyruvate (R05553, EC 4.1.3.38). Catalysed by 4-amino-4-deoxychorismate lyase: CE2472.
- THF-polyglutamate <=> THF-polyglutamate. ATP + THF-polyglutamate(n) + L-Glutamate <=> ADP + Orthophosphate + THF-polyglutamate(n+1) (R04241, EC 6.3.2.17). Catalysed by dihydrofolate synthase / folylpolyglutamate synthase: CE2281.

Other genes on the map
- CE1168: putative dihydropteroate synthase

The pathway described above: Folate biosynthesis - Corynebacterium efficiens
KEGG pathway cef00790
Class: Metabolism > Metabolism of cofactors and vitamins

Modules complete in this genome
- Tetrahydrofolate biosynthesis, GTP => THF (M00126)
